One subsystem of ecHumanGEM_batch (ecModels, model), a genome-scale metabolic model of Homo sapiens: 59 reactions and 28 genes.

1. (arm)
   PI pool + UDP-N-acetylglucosamine → pmet_HMR_8379  (cytosol)
   Genes: (PIGQ and PIGH and PIGC and PIGA) or HERC3 or PYURF or PIGP or PIGY

2. (No1)
   pmet_HMR_8379 + 5.0875e-08 prot_P37287 + 5.0875e-08 prot_Q14442 + 5.0875e-08 prot_Q92535 + 5.0875e-08 prot_Q9BRB3 → H+ + N-acetyl-D-glucosaminylphosphatidylinositol + UDP  (cytosol)
   Genes: PIGQ and PIGH and PIGC and PIGA

3. (No1)
   H2O + N-acetyl-D-glucosaminylphosphatidylinositol + 1.6614e-07 prot_Q9Y2B2 → 6-(alpha-D-glucosaminyl)-1-phosphatidyl-1D-myo-inositol + acetate  (cytosol)
   Genes: PIGL

4. HMR_8381, EC 2.3.-.-
   6-(alpha-D-glucosaminyl)-1-phosphatidyl-1D-myo-inositol + palmitoyl-CoA → CoA + glucosaminyl-acylphosphatidylinositol  (cytosol)
   Genes: PIGW

5. (No2)
   pmet_HMR_8379 + 2.4155e-07 prot_Q15034 → H+ + N-acetyl-D-glucosaminylphosphatidylinositol + UDP  (cytosol)
   Genes: HERC3

6. (No3)
   pmet_HMR_8379 + 5.0875e-08 prot_Q96I23 → H+ + N-acetyl-D-glucosaminylphosphatidylinositol + UDP  (cytosol)
   Genes: PYURF

7. (No4)
   pmet_HMR_8379 + 5.0875e-08 prot_P57054 → H+ + N-acetyl-D-glucosaminylphosphatidylinositol + UDP  (cytosol)
   Genes: PIGP

8. (No5)
   pmet_HMR_8379 + 5.0875e-08 prot_Q3MUY2 → H+ + N-acetyl-D-glucosaminylphosphatidylinositol + UDP  (cytosol)
   Genes: PIGY

9. (arm)
   PI pool + UDP-N-acetylglucosamine → pmet_HMR_7185  (endoplasmic reticulum)
   Genes: (PIGQ and PIGH and PIGC and PIGA) or HERC3 or PYURF or PIGP or PIGY

10. (No1)
   5.0875e-08 prot_P37287 [cytosol] + 5.0875e-08 prot_Q14442 [cytosol] + 5.0875e-08 prot_Q92535 [cytosol] + 5.0875e-08 prot_Q9BRB3 [cytosol] + pmet_HMR_7185 [endoplasmic reticulum] → H+ [endoplasmic reticulum] + N-acetyl-D-glucosaminylphosphatidylinositol [endoplasmic reticulum] + UDP [endoplasmic reticulum]
   Genes: PIGQ and PIGH and PIGC and PIGA

11. (No1)
   H2O [endoplasmic reticulum] + N-acetyl-D-glucosaminylphosphatidylinositol [endoplasmic reticulum] + 1.6614e-07 prot_Q9Y2B2 [cytosol] → 6-(alpha-D-glucosaminyl)-1-phosphatidyl-1D-myo-inositol [endoplasmic reticulum] + acetate [endoplasmic reticulum]
   Genes: PIGL

12. HMR_7187, EC 2.3.-.-
   6-(alpha-D-glucosaminyl)-1-phosphatidyl-1D-myo-inositol + palmitoyl-CoA → CoA + glucosaminyl-acylphosphatidylinositol  (endoplasmic reticulum)
   Genes: PIGW

13. (No1)
   dolichyl-phosphate-D-mannose [endoplasmic reticulum] + glucosaminyl-acylphosphatidylinositol [endoplasmic reticulum] + 5.0875e-08 prot_Q9H3S5 [cytosol] + 5.0875e-08 prot_Q8TBF5 [cytosol] → dolichyl-phosphate [endoplasmic reticulum] + H+ [endoplasmic reticulum] + mgacpail heparan sulfate [endoplasmic reticulum]
   Genes: PIGM and PIGX

14. (No1)
   dolichyl-phosphate-D-mannose [endoplasmic reticulum] + mgacpail heparan sulfate [endoplasmic reticulum] + 5.0875e-08 prot_Q9NUD9 [cytosol] → dolichyl-phosphate [endoplasmic reticulum] + H+ [endoplasmic reticulum] + m2gacpail heparan sulfate [endoplasmic reticulum]
   Genes: PIGV

15. (No1)
   dolichyl-phosphate-D-mannose [endoplasmic reticulum] + m2gacpail heparan sulfate [endoplasmic reticulum] + 5.0875e-08 prot_Q92521 [cytosol] → dolichyl-phosphate [endoplasmic reticulum] + H+ [endoplasmic reticulum] + m3gacpail heparan sulfate [endoplasmic reticulum]
   Genes: PIGB

16. (arm)
   m3gacpail heparan sulfate + PE-LD pool → pmet_HMR_8393  (endoplasmic reticulum)
   Genes: PIGF or PIGO or PIGG

17. (No1)
   pmet_HMR_8393 [endoplasmic reticulum] + 2.8935e-08 prot_Q07326 [cytosol] → 1,2-diacylglycerol-LD-PE pool [endoplasmic reticulum] + em3gacpail heparan sulfate [endoplasmic reticulum]
   Genes: PIGF

18. (arm)
   em3gacpail heparan sulfate + PE-LD pool → pmet_HMR_8395  (endoplasmic reticulum)
   Genes: PIGF or PIGG

19. (No1)
   2.8935e-08 prot_Q07326 [cytosol] + pmet_HMR_8395 [endoplasmic reticulum] → 1,2-diacylglycerol-LD-PE pool [endoplasmic reticulum] + emem2gacpail heparan sulfate [endoplasmic reticulum]
   Genes: PIGF

20. (No1)
   emem2gacpail heparan sulfate [endoplasmic reticulum] + PE-LD pool [endoplasmic reticulum] + 2.8935e-08 prot_O95427 [cytosol] → 1,2-diacylglycerol-LD-PE pool [endoplasmic reticulum] + gpi heparan sulfate [endoplasmic reticulum]
   Genes: PIGN

21. (No1)
   glycophosphatidylinositol-(GPI)-anchored-protein-precursor [endoplasmic reticulum] + gpi heparan sulfate [endoplasmic reticulum] + 7.0146e-10 prot_O43292 [cytosol] + 7.0146e-10 prot_Q92643 [cytosol] + 7.0146e-10 prot_Q969N2 [cytosol] + 7.0146e-10 prot_Q96S52 [cytosol] + 7.0146e-10 prot_Q9H490 [cytosol] → gpi [endoplasmic reticulum] + gpi [endoplasmic reticulum]
   Genes: PIGS and PIGU and PIGT and PIGK and GPAA1

22. (No1)
   gpi [endoplasmic reticulum] + H2O [endoplasmic reticulum] + 2.2011e-08 prot_Q75T13 [cytosol] → dgpi [endoplasmic reticulum] + H+ [endoplasmic reticulum] + palmitate [endoplasmic reticulum]
   Genes: PGAP1

23. (No2)
   2.8935e-08 prot_Q5H8A4 [cytosol] + pmet_HMR_8395 [endoplasmic reticulum] → 1,2-diacylglycerol-LD-PE pool [endoplasmic reticulum] + emem2gacpail heparan sulfate [endoplasmic reticulum]
   Genes: PIGG

24. (No1)
   em3gacpail heparan sulfate [endoplasmic reticulum] + PE-LD pool [endoplasmic reticulum] + 2.8935e-08 prot_O95427 [cytosol] → 1,2-diacylglycerol-LD-PE pool [endoplasmic reticulum] + em2emgacpail heparan sulfate [endoplasmic reticulum]
   Genes: PIGN

25. (No1)
   dolichyl-phosphate-D-mannose [endoplasmic reticulum] + em2emgacpail heparan sulfate [endoplasmic reticulum] + 5.0875e-08 prot_Q86VD9 [cytosol] → dolichyl-phosphate [endoplasmic reticulum] + H+ [endoplasmic reticulum] + mem2emgacpail heparan sulfate [endoplasmic reticulum]
   Genes: PIGZ

26. (No1)
   glycophosphatidylinositol-(GPI)-anchored-protein-precursor [endoplasmic reticulum] + mem2emgacpail heparan sulfate [endoplasmic reticulum] + 7.0146e-10 prot_O43292 [cytosol] + 7.0146e-10 prot_Q92643 [cytosol] + 7.0146e-10 prot_Q969N2 [cytosol] + 7.0146e-10 prot_Q96S52 [cytosol] + 7.0146e-10 prot_Q9H490 [cytosol] → gpi [endoplasmic reticulum] + mem2emgacpail [endoplasmic reticulum]
   Genes: PIGS and PIGU and PIGT and PIGK and GPAA1

27. (arm)
   em2emgacpail heparan sulfate + PE-LD pool → pmet_HMR_8398  (endoplasmic reticulum)
   Genes: PIGF or PIGG

28. (No1)
   2.8935e-08 prot_Q07326 [cytosol] + pmet_HMR_8398 [endoplasmic reticulum] → 1,2-diacylglycerol-LD-PE pool [endoplasmic reticulum] + gpi heparan sulfate [endoplasmic reticulum]
   Genes: PIGF

29. (No2)
   2.8935e-08 prot_Q5H8A4 [cytosol] + pmet_HMR_8398 [endoplasmic reticulum] → 1,2-diacylglycerol-LD-PE pool [endoplasmic reticulum] + gpi heparan sulfate [endoplasmic reticulum]
   Genes: PIGG

30. (No1)
   em2emgacpail heparan sulfate [endoplasmic reticulum] + glycophosphatidylinositol-(GPI)-anchored-protein-precursor [endoplasmic reticulum] + 7.0146e-10 prot_O43292 [cytosol] + 7.0146e-10 prot_Q92643 [cytosol] + 7.0146e-10 prot_Q969N2 [cytosol] + 7.0146e-10 prot_Q96S52 [cytosol] + 7.0146e-10 prot_Q9H490 [cytosol] → em2emgacpail [endoplasmic reticulum] + gpi [endoplasmic reticulum]
   Genes: PIGS and PIGU and PIGT and PIGK and GPAA1

31. (No1)
   em2emgacpail [endoplasmic reticulum] + H2O [endoplasmic reticulum] + 2.2011e-08 prot_Q75T13 [cytosol] → dem2emgacpail [endoplasmic reticulum] + H+ [endoplasmic reticulum] + palmitate [endoplasmic reticulum]
   Genes: PGAP1

32. (No2)
   pmet_HMR_8393 [endoplasmic reticulum] + 2.8935e-08 prot_Q8TEQ8 [cytosol] → 1,2-diacylglycerol-LD-PE pool [endoplasmic reticulum] + em3gacpail heparan sulfate [endoplasmic reticulum]
   Genes: PIGO

33. (No3)
   pmet_HMR_8393 [endoplasmic reticulum] + 2.8935e-08 prot_Q5H8A4 [cytosol] → 1,2-diacylglycerol-LD-PE pool [endoplasmic reticulum] + em3gacpail heparan sulfate [endoplasmic reticulum]
   Genes: PIGG

34. (No1)
   m3gacpail heparan sulfate [endoplasmic reticulum] + PE-LD pool [endoplasmic reticulum] + 2.8935e-08 prot_O95427 [cytosol] → 1,2-diacylglycerol-LD-PE pool [endoplasmic reticulum] + m2emgacpail heparan sulfate [endoplasmic reticulum]
   Genes: PIGN

35. (No1)
   dolichyl-phosphate-D-mannose [endoplasmic reticulum] + m2emgacpail heparan sulfate [endoplasmic reticulum] + 5.0875e-08 prot_Q86VD9 [cytosol] → dolichyl-phosphate [endoplasmic reticulum] + H+ [endoplasmic reticulum] + m3emgacpail heparan sulfate [endoplasmic reticulum]
   Genes: PIGZ

36. (arm)
   m3emgacpail heparan sulfate + PE-LD pool → pmet_HMR_8401  (endoplasmic reticulum)
   Genes: PIGF or PIGO or PIGG

37. (No1)
   2.8935e-08 prot_Q07326 [cytosol] + pmet_HMR_8401 [endoplasmic reticulum] → 1,2-diacylglycerol-LD-PE pool [endoplasmic reticulum] + mem2emgacpail heparan sulfate [endoplasmic reticulum]
   Genes: PIGF

38. (No2)
   2.8935e-08 prot_Q8TEQ8 [cytosol] + pmet_HMR_8401 [endoplasmic reticulum] → 1,2-diacylglycerol-LD-PE pool [endoplasmic reticulum] + mem2emgacpail heparan sulfate [endoplasmic reticulum]
   Genes: PIGO

39. (No3)
   2.8935e-08 prot_Q5H8A4 [cytosol] + pmet_HMR_8401 [endoplasmic reticulum] → 1,2-diacylglycerol-LD-PE pool [endoplasmic reticulum] + mem2emgacpail heparan sulfate [endoplasmic reticulum]
   Genes: PIGG

40. (arm)
   m2emgacpail heparan sulfate + PE-LD pool → pmet_HMR_8396  (endoplasmic reticulum)
   Genes: PIGF or PIGO or PIGG

41. (No1)
   2.8935e-08 prot_Q07326 [cytosol] + pmet_HMR_8396 [endoplasmic reticulum] → 1,2-diacylglycerol-LD-PE pool [endoplasmic reticulum] + em2emgacpail heparan sulfate [endoplasmic reticulum]
   Genes: PIGF

42. (No2)
   2.8935e-08 prot_Q8TEQ8 [cytosol] + pmet_HMR_8396 [endoplasmic reticulum] → 1,2-diacylglycerol-LD-PE pool [endoplasmic reticulum] + em2emgacpail heparan sulfate [endoplasmic reticulum]
   Genes: PIGO

43. (No3)
   2.8935e-08 prot_Q5H8A4 [cytosol] + pmet_HMR_8396 [endoplasmic reticulum] → 1,2-diacylglycerol-LD-PE pool [endoplasmic reticulum] + em2emgacpail heparan sulfate [endoplasmic reticulum]
   Genes: PIGG

44. (No1)
   glycophosphatidylinositol-(GPI)-anchored-protein-precursor [endoplasmic reticulum] + m3gacpail heparan sulfate [endoplasmic reticulum] + 7.0146e-10 prot_O43292 [cytosol] + 7.0146e-10 prot_Q92643 [cytosol] + 7.0146e-10 prot_Q969N2 [cytosol] + 7.0146e-10 prot_Q96S52 [cytosol] + 7.0146e-10 prot_Q9H490 [cytosol] → gpi [endoplasmic reticulum] + m3gacpail [endoplasmic reticulum]
   Genes: PIGS and PIGU and PIGT and PIGK and GPAA1

45. (No1)
   m2gacpail heparan sulfate [endoplasmic reticulum] + PE-LD pool [endoplasmic reticulum] + 2.8935e-08 prot_O95427 [cytosol] → 1,2-diacylglycerol-LD-PE pool [endoplasmic reticulum] + memgacpail heparan sulfate [endoplasmic reticulum]
   Genes: PIGN

46. (No1)
   dolichyl-phosphate-D-mannose [endoplasmic reticulum] + memgacpail heparan sulfate [endoplasmic reticulum] + 5.0875e-08 prot_Q92521 [cytosol] → dolichyl-phosphate [endoplasmic reticulum] + H+ [endoplasmic reticulum] + m2emgacpail heparan sulfate [endoplasmic reticulum]
   Genes: PIGB

47. (No1)
   mgacpail heparan sulfate [endoplasmic reticulum] + PE-LD pool [endoplasmic reticulum] + 2.8935e-08 prot_O95427 [cytosol] → 1,2-diacylglycerol-LD-PE pool [endoplasmic reticulum] + emgacpail heparan sulfate [endoplasmic reticulum]
   Genes: PIGN

48. (No1)
   dolichyl-phosphate-D-mannose [endoplasmic reticulum] + emgacpail heparan sulfate [endoplasmic reticulum] + 5.0875e-08 prot_Q9NUD9 [cytosol] → dolichyl-phosphate [endoplasmic reticulum] + H+ [endoplasmic reticulum] + memgacpail heparan sulfate [endoplasmic reticulum]
   Genes: PIGV

49. (No1)
   6-(alpha-D-glucosaminyl)-1-phosphatidyl-1D-myo-inositol [endoplasmic reticulum] + H2O [endoplasmic reticulum] + 6.3131e-08 prot_P80108 [cytosol] → 6-(alpha-D-glucosaminyl)-1D-myo-inositol [endoplasmic reticulum] + 2 H+ [endoplasmic reticulum] + phosphatidate-LD-PI pool [endoplasmic reticulum]
   Genes: GPLD1

50. (No2)
   2.4155e-07 prot_Q15034 [cytosol] + pmet_HMR_7185 [endoplasmic reticulum] → H+ [endoplasmic reticulum] + N-acetyl-D-glucosaminylphosphatidylinositol [endoplasmic reticulum] + UDP [endoplasmic reticulum]
   Genes: HERC3

51. (No3)
   5.0875e-08 prot_Q96I23 [cytosol] + pmet_HMR_7185 [endoplasmic reticulum] → H+ [endoplasmic reticulum] + N-acetyl-D-glucosaminylphosphatidylinositol [endoplasmic reticulum] + UDP [endoplasmic reticulum]
   Genes: PYURF

52. (No4)
   5.0875e-08 prot_P57054 [cytosol] + pmet_HMR_7185 [endoplasmic reticulum] → H+ [endoplasmic reticulum] + N-acetyl-D-glucosaminylphosphatidylinositol [endoplasmic reticulum] + UDP [endoplasmic reticulum]
   Genes: PIGP

53. (No5)
   5.0875e-08 prot_Q3MUY2 [cytosol] + pmet_HMR_7185 [endoplasmic reticulum] → H+ [endoplasmic reticulum] + N-acetyl-D-glucosaminylphosphatidylinositol [endoplasmic reticulum] + UDP [endoplasmic reticulum]
   Genes: PIGY

54. (arm)
   dolichyl-phosphate + H+ + O-D-mannosylprotein → pmet_HMR_8378  (cytosol)
   Genes: POMT2 or POMT1

55. (No1)
   pmet_HMR_8378 + 5.0875e-08 prot_Q9UKY4 → L-serine + dolichyl-phosphate-D-mannose  (cytosol)
   Genes: POMT2

56. (reversible) (arm)
   L-serine + dolichyl-phosphate-D-mannose → pmet_HMR_8378_REV  (cytosol)
   Genes: POMT2 or POMT1

57. (reversible) (No1)
   5.0875e-08 prot_Q9UKY4 + pmet_HMR_8378_REV → dolichyl-phosphate + H+ + O-D-mannosylprotein  (cytosol)
   Genes: POMT2

58. (reversible) (No2)
   5.0875e-08 prot_Q9Y6A1 + pmet_HMR_8378_REV → dolichyl-phosphate + H+ + O-D-mannosylprotein  (cytosol)
   Genes: POMT1

59. (No2)
   pmet_HMR_8378 + 5.0875e-08 prot_Q9Y6A1 → L-serine + dolichyl-phosphate-D-mannose  (cytosol)
   Genes: POMT1

Genes: PIGW, GPLD1, POMT2, POMT1, PIGQ, PIGH, PIGC, PIGA, HERC3, PYURF, PIGP, PIGY, PIGL, PIGM, PIGX, PIGV, PIGB, PIGZ, PIGN, PIGF, PIGO, PIGG, PIGS, PIGU, PIGT, PIGK, GPAA1, PGAP1

Subsystem: Glycosylphosphatidylinositol (GPI)-anchor biosynthesis